One subsystem of EMBL GEMs Salinimonas chungwhensis DSM 16280, a genome-scale metabolic model of Salinimonas chungwhensis DSM 16280: 9 reactions and 4 genes.
The model file names no subsystems; reactions are grouped by the subsystem or pathway that their identifiers have in BiGG, VMH, KEGG or MetaCyc, so a group may be only a fragment of its pathway.

1. Acetylornithine deacetylase, EC 3.5.1.14, 3.5.1.16
   N2-Acetyl-L-ornithine + H2O → Acetate + L Ornithine  (cytosol)

2. Ornithine carbamoyltransferase, EC 2.1.3.3
   Carbamoyl phosphate + L Ornithine ⇌ L-Citrulline + H+ + Phosphate  (cytosol)
   Genes: WP_018982531.1

3. Dihydroxy acid dehydratase  2 3 dihydroxy 3 methylpentanoate
   (R)-2,3-Dihydroxy-3-methylpentanoate → H2O + R 2 Oxo 3 methylpentanoate  (cytosol)

4. Isoleucine dehydrogenase, EC 1.4.1.20, 1.4.1.9
   H2O + L-Isoleucine + Nicotinamide adenine dinucleotide ⇌ H+ + Nicotinamide adenine dinucleotide - reduced + Ammonium + R 2 Oxo 3 methylpentanoate  (cytosol)
   Genes: WP_018984569.1

5. Formimidoylglutamase, EC 3.5.3.8
   H2O + N-Formimidoyl-L-glutamate → L-Glutamate + Formamide  (cytosol)

6. Gamma glutamyltransferase, EC 3.4.19, 3.4.19.13
   Reduced glutathione + H2O ⇌ Cys-Gly + L-Glutamate  (extracellular space)
   Genes: WP_018981579.1

7. 5 deoxyribos 5 ylhomocysteinase, EC 4.4.1.21
   H2O + S-Ribosyl-L-homocysteine → L-Homocysteine + D-Ribose  (cytosol)

8. L methionine S oxide reductase  trdrd, EC 1.8.4.13, 1.8.4.14
   Reduced thioredoxin + L Methionine S oxide → H2O + L-Methionine + Oxidized thioredoxin  (cytosol)
   Genes: WP_018983765.1

9. L methionine S oxide reductase  H2O2
   Hydrogen peroxide + L-Methionine → H2O + L Methionine S oxide  (cytosol)
   Genes: WP_018983765.1

Genes: WP_018981579.1, WP_018984569.1, WP_018983765.1, WP_018982531.1

Subsystem: Amino acids and related molecules